Pathway: Biotin metabolism - Chitinophaga pinensis
KEGG pathway cpi00780
Organism: Chitinophaga pinensis (Prokaryotes > Bacteria > Bacteroidota > Chitinophaga)
Derived from the reference map by orthology, which does not show that the pathway is active here.
Class: Metabolism > Metabolism of cofactors and vitamins

Biotin (vitamin H or vitamin B7) is the essential cofactor of biotin-dependent carboxylases, such as pyruvate carboxylase and acetyl-CoA carboxylase. Mammals cannot synthesize biotin, while in bacteria, fungi, and plants it is synthesized from pimelate thioester through different pathways. In E. coli and many organisms, pimelate thioester is derived from malonyl-ACP. The pathway starts with the methylation to malonyl-ACP methyl ester, followed by the fatty acid chain elongation cycle to form pimeloyl-ACP methyl ester, which is then demethylated to form pimeloyl-ACP. Pimeloyl-ACP is converted to biotin through the final four steps in the biotin bicyclic ring assembly, which are conserved among biotin-producing organisms. In B. subtilis, biotin is derived from pimeloyl-ACP formed by oxidative cleavage of long-chain acyl-ACPs. Some bacteria synthesize biotin from pimeloyl-CoA derived from pimelate. Biotin is covalently attached to biotin-dependent carboxylase by biotin protein ligase, also known as holocarboxylase synthase in mammals, to form an active holocarboxylase. After degradation of the biotinylated carboxylase into biocytin, it is further degraded by biotinidase to release free biotin, which is recycled in holocarboxylase synthesis. Biotin is catabolized by beta-oxidation of the valeric acid side chain or oxidation of sulfur in the heterocyclic ring.

[Biotin biosynthesis, pimeloyl-ACP/CoA => biotin (module M00123, complete in this genome)]
Step 1: Pimeloyl-[acyl-carrier protein] => 8-Amino-7-oxononanoate. Pimeloyl-[acyl-carrier protein] + L-Alanine <=> 8-Amino-7-oxononanoate + Acyl-carrier protein + CO2 (R10124, EC 2.3.1.47). Catalysed by 8-amino-7-oxononanoate synthase: Cpin_2998, Cpin_5930.
Step 2: New starting compound: Pimeloyl-CoA => 8-Amino-7-oxononanoate. Pimeloyl-CoA + L-Alanine <=> 8-Amino-7-oxononanoate + CoA + CO2 (R03210, EC 2.3.1.47). Catalysed by 8-amino-7-oxononanoate synthase: Cpin_2998, Cpin_5930.
Step 3: 8-Amino-7-oxononanoate => 7,8-Diaminononanoate. S-Adenosyl-L-methionine + 8-Amino-7-oxononanoate <=> S-Adenosyl-4-methylthio-2-oxobutanoate + 7,8-Diaminononanoate (R03231, EC 2.6.1.62). Catalysed by adenosylmethionine---8-amino-7-oxononanoate aminotransferase: Cpin_2417.
Step 4: 7,8-Diaminononanoate => Dethiobiotin. ATP + 7,8-Diaminononanoate + CO2 <=> ADP + Orthophosphate + Dethiobiotin (R03182, EC 6.3.3.3). Catalysed by dethiobiotin synthetase: Cpin_3668.
Step 5: Dethiobiotin => Biotin. Dethiobiotin + Sulfur donor + 2 S-Adenosyl-L-methionine + 2 e- + 2 H+ <=> Biotin + 2 L-Methionine + 2 5'-Deoxyadenosine (R01078, EC 2.8.1.6). Catalysed by biotin synthase: Cpin_4622.

[Pimeloyl-ACP biosynthesis, BioC-BioH pathway, malonyl-ACP => pimeloyl-ACP (module M00572, partly present)]
Step 1: Malonyl-[acyl-carrier protein] => Malonyl-[acp] methyl ester. Reaction R09543. No gene is listed for this step.
Step 2: Malonyl-[acp] methyl ester => 3-Ketoglutaryl-[acp] methyl ester. Malonyl-[acp] methyl ester + Malonyl-[acyl-carrier protein] <=> 3-Ketoglutaryl-[acp] methyl ester + CO2 + Acyl-carrier protein (R10115, EC 2.3.1.179, 2.3.1.41). Catalysed by 3-oxoacyl-[acyl-carrier-protein] synthase I: Cpin_1855, Cpin_1861, Cpin_1866, Cpin_5030, Cpin_6844; 3-oxoacyl-[acyl-carrier-protein] synthase II: Cpin_0157, Cpin_0362, Cpin_1867, Cpin_4968.
Step 3: 3-Ketoglutaryl-[acp] methyl ester => 3-Hydroxyglutaryl-[acp] methyl ester. 3-Ketoglutaryl-[acp] methyl ester + NADPH + H+ <=> 3-Hydroxyglutaryl-[acp] methyl ester + NADP+ (R10116, EC 1.1.1.100). Catalysed by 3-oxoacyl-[acyl-carrier protein] reductase: Cpin_0127, Cpin_0128, Cpin_0870, Cpin_1462, Cpin_1854, Cpin_2887, Cpin_3140, Cpin_4101, Cpin_4301, Cpin_4563, Cpin_5129.
Step 4: 3-Hydroxyglutaryl-[acp] methyl ester => Enoylglutaryl-[acp] methyl ester. 3-Hydroxyglutaryl-[acp] methyl ester <=> Enoylglutaryl-[acp] methyl ester + H2O (R10117, EC 4.2.1.59). Catalysed by 3-hydroxyacyl-[acyl-carrier-protein] dehydratase: Cpin_1871, Cpin_5031.
Step 5: Enoylglutaryl-[acp] methyl ester => Glutaryl-[acp] methyl ester. Enoylglutaryl-[acp] methyl ester + NADPH + H+ <=> Glutaryl-[acp] methyl ester + NADP+ (R10118, EC 1.3.1.10). Catalysed by enoyl-[acyl-carrier protein] reductase I: Cpin_6892.
Step 6: Glutaryl-[acp] methyl ester => 3-Ketopimeloyl-[acp] methyl ester. Glutaryl-[acp] methyl ester + Malonyl-[acyl-carrier protein] <=> 3-Ketopimeloyl-[acp] methyl ester + CO2 + Acyl-carrier protein (R10119, EC 2.3.1.179, 2.3.1.41). Catalysed by 3-oxoacyl-[acyl-carrier-protein] synthase I: Cpin_1855, Cpin_1861, Cpin_1866, Cpin_5030, Cpin_6844; 3-oxoacyl-[acyl-carrier-protein] synthase II: Cpin_0157, Cpin_0362, Cpin_1867, Cpin_4968.
Step 7: 3-Ketopimeloyl-[acp] methyl ester => 3-Hydroxypimeloyl-[acp] methyl ester. 3-Ketopimeloyl-[acp] methyl ester + NADPH + H+ <=> 3-Hydroxypimeloyl-[acp] methyl ester + NADP+ (R10120, EC 1.1.1.100). Catalysed by 3-oxoacyl-[acyl-carrier protein] reductase: Cpin_0127, Cpin_0128, Cpin_0870, Cpin_1462, Cpin_1854, Cpin_2887, Cpin_3140, Cpin_4101, Cpin_4301, Cpin_4563, Cpin_5129.
Step 8: 3-Hydroxypimeloyl-[acp] methyl ester => Enoylpimeloyl-[acp] methyl ester. 3-Hydroxypimeloyl-[acp] methyl ester <=> Enoylpimeloyl-[acp] methyl ester + H2O (R10121, EC 4.2.1.59). Catalysed by 3-hydroxyacyl-[acyl-carrier-protein] dehydratase: Cpin_1871, Cpin_5031.
Step 9: Enoylpimeloyl-[acp] methyl ester => Pimeloyl-[acyl-carrier protein] methyl ester. Enoylpimeloyl-[acp] methyl ester + NADPH + H+ <=> Pimeloyl-[acyl-carrier protein] methyl ester + NADP+ (R10122, EC 1.3.1.10). Catalysed by enoyl-[acyl-carrier protein] reductase I: Cpin_6892.
Step 10: Pimeloyl-[acyl-carrier protein] methyl ester => Pimeloyl-[acyl-carrier protein]. Reaction R09725. No gene is listed for this step.

[Further reactions]
  8-Amino-7-(carboxyamino)nonanoate => Dethiobiotin. 8-Amino-7-(carboxyamino)nonanoate + ATP <=> Dethiobiotin + ADP + Orthophosphate (R12934, EC 6.3.3.3). Catalysed by dethiobiotin synthetase: Cpin_3668.
  Biotin => Biotinyl-5'-AMP. ATP + Biotin <=> Diphosphate + Biotinyl-5'-AMP (R01074, EC 6.3.4.15). Catalysed by BirA family transcriptional regulator, biotin operon repressor / biotin---[acetyl-CoA-carboxylase] ligase: Cpin_0468.
  Biotinyl-5'-AMP => Holo-[carboxylase]. Biotinyl-5'-AMP + Apo-[carboxylase] <=> AMP + Holo-[carboxylase] (R05145, EC 6.3.4.15). Catalysed by BirA family transcriptional regulator, biotin operon repressor / biotin---[acetyl-CoA-carboxylase] ligase: Cpin_0468.

[Compounds on the reference map, across all species]
L-Lysine; Urea; Biotin; 7,8-Diaminononanoate; Pimeloyl-CoA; 8-Amino-7-oxononanoate; Malonyl-[acyl-carrier protein]; Biotinyl-CoA; Dethiobiotin; Pimelate; Biocytin; Biotinyl-5'-AMP; Holo-[carboxylase]; Malonyl-[acp] methyl ester; Pimeloyl-[acyl-carrier protein]; Pimeloyl-[acyl-carrier protein] methyl ester; 3-Ketoglutaryl-[acp] methyl ester; 3-Hydroxyglutaryl-[acp] methyl ester; Enoylglutaryl-[acp] methyl ester; Glutaryl-[acp] methyl ester; 3-Ketopimeloyl-[acp] methyl ester; 3-Hydroxypimeloyl-[acp] methyl ester; Enoylpimeloyl-[acp] methyl ester; Bisnorbiotin; Tetranorbiotin; Biotin sulfoxide; Biotin sulfone; Long-chain acyl-[acyl-carrier protein]; 8-Amino-7-(carboxyamino)nonanoate

[Modules complete in this genome]
  Biotin biosynthesis, pimeloyl-ACP/CoA => biotin (M00123)

[Related pathways]
  Fatty acid biosynthesis; Lysine degradation
